Flp/Tad pili in Lacipirellula parvula PX69

Genome GCF_009177095.1 (Planctomycetota); 10 of 12 orthologous groups present.

- CpaA, Flp/Tad pilus assembly peptidase CpaA/TadV (COG4960): PLANPX_RS11305 (WP_152098836.1, 191 aa)
- CpaB, Flp/Tad pilus assembly protein CpaB/RcpC (COG3745): PLANPX_RS11300 (WP_152098835.1, 366 aa)
- CpaC, Flp/Tad pilus assembly secretin CpaC/RcpA (COG4964): PLANPX_RS01520 (WP_152097020.1, 819 aa), PLANPX_RS11295 (WP_172991996.1, 576 aa)
- CpaE, Flp/Tad pilus assembly ATPase CpaE/TadZ, contains N-terminal REC/TadZ_N domain (COG4963): PLANPX_RS11290 (WP_152098833.1, 401 aa), PLANPX_RS11845 (WP_152098937.1, 399 aa)
- CpaF, Flp/Tad pilus assembly ATPase CpaF/TadA (COG4962): PLANPX_RS11285 (WP_152098832.1, 442 aa), PLANPX_RS11840 (WP_152098936.1, 449 aa)
- Flp, Flp/Tad pilus pilin protein Flp (COG3847): PLANPX_RS11310 (WP_152098837.1, 59 aa), PLANPX_RS11350 (WP_152098845.1, 59 aa)
- TadB, Flp/Tad pilus assembly platform protein TadB (COG4965): PLANPX_RS11280 (WP_152098831.1, 320 aa), PLANPX_RS11835 (WP_152098935.1, 313 aa)
- TadC, Flp/Tad pilus assembly platform protein TadC (COG2064): PLANPX_RS11275 (WP_152098830.1, 326 aa), PLANPX_RS11830 (WP_152098934.1, 309 aa)
- TadD, Flp/Tad pilus assembly pilotin TadD, contains TPR repeats (COG5010): PLANPX_RS01110 (WP_172991781.1, 533 aa), PLANPX_RS04095 (WP_152097496.1, 668 aa), PLANPX_RS04335 (WP_152097542.1, 824 aa), PLANPX_RS11325 (WP_152098840.1, 334 aa), PLANPX_RS15800 (WP_152099659.1, 316 aa), PLANPX_RS17650 (WP_152100005.1, 543 aa), PLANPX_RS18080 (WP_152100086.1, 469 aa), PLANPX_RS23000 (WP_152100993.1, 720 aa)
- TadE, Flp/Tad pilus assembly protein TadE/TadG (TadG includes C-terminal von Willebrand factor A (vWFA) domain) (COG4961): PLANPX_RS00525 (WP_152096838.1, 136 aa), PLANPX_RS00535 (WP_152096840.1, 138 aa), PLANPX_RS11815 (WP_152098931.1, 565 aa), PLANPX_RS11825 (WP_152098933.1, 140 aa)
Not found in this genome: RcpB (COG6008), TadF (COG6007)
